L-phenylalanine degradation in Sinorhizobium terangae

Class: Amino-acid degradation. Proteins placed by automatic annotation (unreviewed entries).

Sub-pathway: acetoacetate and fumarate from L-phenylalanine
Step 1 of 6: phenylalanine 4-monooxygenase (EC 1.14.16.1). Genes: GHK62_03305 (A0A6N7L9E4)
  (6R)-L-erythro-5,6,7,8-tetrahydrobiopterin + L-phenylalanine + O2 = (4aS,6R)-4a-hydroxy-L-erythro-5,6,7,8-tetrahydrobiopterin + L-tyrosine [RHEA:20273]
Step 4 of 6: homogentisate 1,2-dioxygenase (EC 1.13.11.5). Genes: hmgA (GHK62_04695, A0A6N7L873)
  homogentisate + O2 = 4-maleylacetoacetate + H(+) [RHEA:15449]
